CTP biosynthesis via salvage pathway in Streptococcus viridans

Class: Pyrimidine metabolism. Proteins placed by automatic annotation (unreviewed entries).

Sub-pathway: CTP from cytidine
Step 1 of 3: uridine/cytidine kinase (EC 2.7.1.48). Genes: udK (NCTC3166_00816, A0A447Z462)
  cytidine + ATP = CMP + ADP + H(+) [RHEA:24674]
  uridine + ATP = UMP + ADP + H(+) [RHEA:16825]
